Phosphatidylglycerol biosynthesis in Alteromonas aestuariivivens

Class: Phospholipid metabolism. Proteins placed by automatic annotation (unreviewed entries).

Sub-pathway: phosphatidylglycerol from CDP-diacylglycerol
Step 2 of 2: phosphatidylglycerophosphatase (EC 3.1.3.27). Genes: DXV75_02765 (A0A3D8MFU8)
  a 1,2-diacyl-sn-glycero-3-phospho-(1'-sn-glycero-3'-phosphate) + H2O = a 1,2-diacyl-sn-glycero-3-phospho-(1'-sn-glycerol) + phosphate [RHEA:33751]
